A KEGG organism pathway
Organism: Commensalibacter melissae ESL0284 (Prokaryotes > Bacteria > Alphaproteobacteria > Commensalibacter)
Projected from a reference pathway through KEGG orthologs, so not all of it need apply to this organism.

Reactions
* 2,5-Dichloro-carboxymethylenebut-2-en-4-olide => 2,5-Dichloro-4-oxohex-2-enedioate. 2,5-Dichloro-carboxymethylenebut-2-en-4-olide + H2O <=> 2,5-Dichloro-4-oxohex-2-enedioate (R06835, EC 3.1.1.45). Catalysed by carboxymethylenebutenolidase: GN303_08315.
* cis-2-Chloro-4-carboxymethylenebut-2-en-1,4-olide => 2-Chloromaleylacetate. cis-2-Chloro-4-carboxymethylenebut-2-en-1,4-olide + H2O <=> 2-Chloromaleylacetate (R05511, EC 3.1.1.45). Catalysed by carboxymethylenebutenolidase: GN303_08315.
* trans-4-Carboxymethylenebut-2-en-4-olide => 2-Maleylacetate. trans-4-Carboxymethylenebut-2-en-4-olide + H2O <=> 2-Maleylacetate (R06838, EC 3.1.1.45). Catalysed by carboxymethylenebutenolidase: GN303_08315.
* cis-4-Carboxymethylenebut-2-en-4-olide => 2-Maleylacetate. cis-4-Carboxymethylenebut-2-en-4-olide + H2O <=> 2-Maleylacetate (R03893, EC 3.1.1.45). Catalysed by carboxymethylenebutenolidase: GN303_08315.
* Protoanemonin => cis-Acetylacrylate. Protoanemonin + H2O <=> cis-Acetylacrylate (R05510, EC 3.1.1.45). Catalysed by carboxymethylenebutenolidase: GN303_08315.
* 2,3,5-Trichlorodienelactone => 2,3,5-Trichloromaleylacetate. 2,3,5-Trichlorodienelactone + H2O <=> 2,3,5-Trichloromaleylacetate (R09136, EC 3.1.1.45). Catalysed by carboxymethylenebutenolidase: GN303_08315.

The pathway described above: Chlorocyclohexane and chlorobenzene degradation - Commensalibacter melissae ESL0284
KEGG pathway comm00361
Class: Metabolism > Xenobiotics biodegradation and metabolism
